Exopolysaccharide biosynthesis - Lachnoanaerobaculum gingivalis
KEGG pathway lgg00543
Organism: Lachnoanaerobaculum gingivalis (Prokaryotes > Bacteria > Clostridia > Lachnoanaerobaculum)
Derived from the reference map by orthology, which does not show that the pathway is active here.
Class: Metabolism > Glycan biosynthesis and metabolism

Extracellular polysaccharides or exopolysaccharides (EPS) are diverse macromolecules synthesized by microorganisms and secreted into the surrounding environment. Major parts of biofilms for bacterial communities are formed by exopolysaccharides, such as colonic acid, alginate, Psl polysaccharide, poly-N-acetyl-glucosamine and vibrio polysaccharide. Other examples of EPSs include amylovoran and stewartan in plant-pathogenic bacteria, as well as industrially used xanthan.

Genes
  cysE (QJR73_01210): serine O-acetyltransferase [K00640; EC 2.3.1.30]
